# Glycosaminoglycan biosynthesis - keratan sulfate - Rhinolophus hipposideros (lesser horseshoe bat)
KEGG pathway rhii00533
Organism: Rhinolophus hipposideros (lesser horseshoe bat) (Eukaryotes > Animals > Mammals > Chiroptera)
Genes are placed on KEGG's reference pathway by orthology. The organism may not use every step.
Only part of this genome's gene assignments is listed here.
Class: Metabolism > Glycan biosynthesis and metabolism

Keratan sulfate (KS) is a glycosaminoglycan with the basic disaccharide unit of N-acetyllactosamine, Gal(b1-4)GlcNAc(b1-3), with sulfate esters at C-6 of GlcNAc and Gal residues. There are two types of KS distinguished by the protein linkage: type I for N-linked via the N-glycan core structure and type II for O-linked via the O-glycan core 2 structure.

Genes:
* FUT8 (308498086): glycoprotein 6-alpha-L-fucosyltransferase [K00717; EC 2.4.1.68]
* B3GNT2 (308506139): N-acetyllactosaminide beta-1,3-N-acetylglucosaminyltransferase [K00741; EC 2.4.1.149]
* ST3GAL3 (308500569): N-acetyllactosaminide alpha-2,3-sialyltransferase (sialyltransferase 6) [K00781; EC 2.4.3.6]
* B4GALT1 (308505221): beta-1,4-galactosyltransferase 1 [K07966; EC 2.4.1.22, 2.4.1.90, 2.4.1.38, 2.4.1.-]
* B4GALT2 (308500972): beta-1,4-galactosyltransferase 2 [K07967; EC 2.4.1.22, 2.4.1.90, 2.4.1.38, 2.4.1.-]
* B4GALT3 (308487361): beta-1,4-galactosyltransferase 3 [K07968; EC 2.4.1.90, 2.4.1.38, 2.4.1.-]
